Organism: Carpinus fangiana
Source: MapMan bin assignment (PLAZA 5.0)

Subunit alpha (1):
Cfa003049

Subunit beta (3):
Cfa027002 Cfa014475 Cfa004598

MapMan bin: Vesicle trafficking > post-Golgi trafficking > vesicle tethering > RAB-GTPase membrane association > RAB-GTPase geranylgeranyltransferase (RGT) complex
Identifier: 22.3.4.4.1
Parent bin: Vesicle trafficking > post-Golgi trafficking > vesicle tethering > RAB-GTPase membrane association
Child terms with annotated genes: Vesicle trafficking > post-Golgi trafficking > vesicle tethering > RAB-GTPase membrane association > RAB-GTPase geranylgeranyltransferase (RGT) complex > subunit alpha (1); Vesicle trafficking > post-Golgi trafficking > vesicle tethering > RAB-GTPase membrane association > RAB-GTPase geranylgeranyltransferase (RGT) complex > subunit beta (3)
